Organism: Dehalococcoides mccartyi 195. Proteins placed by automatic annotation (unreviewed entries).

Member: 3-oxoacyl-[acyl-carrier-protein] reductase (EC 1.1.1.100). Genes: fabG (DET1277, Q3Z710)
  a (3R)-hydroxyacyl-[ACP] + NADP(+) = a 3-oxoacyl-[ACP] + NADPH + H(+) [RHEA:17397]
Member: beta-ketoacyl-[acyl-carrier-protein] synthase I (EC 2.3.1.41); beta-ketoacyl-[acyl-carrier-protein] synthase II (EC 2.3.1.179). Genes: fabF (DET0963, Q3Z7W3)
  a fatty acyl-[ACP] + malonyl-[ACP] + H(+) = a 3-oxoacyl-[ACP] + holo-[ACP] + CO2 [RHEA:22836]
  (9Z)-hexadecenoyl-[ACP] + malonyl-[ACP] + H(+) = 3-oxo-(11Z)-octadecenoyl-[ACP] + holo-[ACP] + CO2 [RHEA:55040]

Pathway: fatty acid biosynthesis (lipid metabolism) in Dehalococcoides mccartyi 195.
